L-serine biosynthesis in Massilia glaciei

Class: Amino-acid biosynthesis. Proteins placed by automatic annotation (unreviewed entries).

Sub-pathway: L-serine from 3-phospho-D-glycerate
Step 2 of 3: phosphoserine transaminase (EC 2.6.1.52). Genes: serC (C7C56_006500, A0A2U2I485)
  O-phospho-L-serine + 2-oxoglutarate = 3-phosphooxypyruvate + L-glutamate [RHEA:14329]
  4-(phosphooxy)-L-threonine + 2-oxoglutarate = (R)-3-hydroxy-2-oxo-4-phosphooxybutanoate + L-glutamate [RHEA:16573]
Step 3 of 3: phosphoserine phosphatase (EC 3.1.3.3). Genes: serB (C7C56_016070, A0A2U2HIK2)
  O-phospho-L-serine + H2O = L-serine + phosphate [RHEA:21208]
  O-phospho-D-serine + H2O = D-serine + phosphate [RHEA:24873]
